D-ribose degradation in Hartmannibacter diazotrophicus

Class: Carbohydrate metabolism. Proteins placed by automatic annotation (unreviewed entries).

Sub-pathway: D-ribose 5-phosphate from beta-D-ribopyranose
Step 2 of 2: ribokinase (EC 2.7.1.15). Genes: rbsK_1 (HDIA_0218, A0A2C9D0N7), rbsK_3 (HDIA_1783, A0A2C9D4U4)
  D-ribose + ATP = D-ribose 5-phosphate + ADP + H(+) [RHEA:13697]
